Pathway: Ascorbate and aldarate metabolism - Anaeromyxobacter sp. Fw109-5
KEGG pathway afw00053
Organism: Anaeromyxobacter sp. Fw109-5 (Prokaryotes > Bacteria > Myxococcota > Anaeromyxobacter)
Derived from the reference map by orthology, which does not show that the pathway is active here.
Class: Metabolism > Carbohydrate metabolism

[UDP-GlcA/GalA biosynthesis, UDP-Glc => UDP-GlcA => UDP-GalA (module M00999, complete in this genome)]
1) UDP-glucose => UDP-glucuronate. UDP-glucose + H2O + 2 NAD+ <=> UDP-glucuronate + 2 NADH + 2 H+ (R00286, EC 1.1.1.22). Catalysed by UDPglucose 6-dehydrogenase: Anae109_3213, Anae109_4447.
2) UDP-glucuronate <=> UDP-D-galacturonate (R01385, EC 5.1.3.6). Catalysed by UDP-glucuronate 4-epimerase: Anae109_4196.

[Modules complete in this genome]
  UDP-GlcA/GalA biosynthesis, UDP-Glc => UDP-GlcA => UDP-GalA (M00999)
